# Trip12
Organism: Rattus norvegicus (translated from human by orthology)
Evidence: text mining, prediction, high-throughput screens or automatic expansion of pathway diagrams; not curated as such by hand
Identifier: F1LP64
Protein name: E3 ubiquitin-protein ligase TRIP12

Text-mined or predicted regulation:
1. Phosphorylation at Ser312 by Rps6ka3 [KEA; PMID 17570479]